UDP-N-acetyl-alpha-D-glucosamine biosynthesis in Lentinus tigrinus ALCF2SS1-6

Class: Nucleotide-sugar biosynthesis. Proteins placed by automatic annotation (unreviewed entries).

Sub-pathway: N-acetyl-alpha-D-glucosamine 1-phosphate from alpha-D-glucosamine 6-phosphate (route I)
Step 1 of 2: glucosamine-phosphate N-acetyltransferase (EC 2.3.1.4). Genes: L227DRAFT_570818 (A0A5C2SQZ2)
  D-glucosamine 6-phosphate + acetyl-CoA = N-acetyl-D-glucosamine 6-phosphate + CoA + H(+) [RHEA:10292]
Step 2 of 2: phosphoacetylglucosamine mutase (EC 5.4.2.3). Genes: L227DRAFT_554332 (A0A5C2RXM6)
  N-acetyl-alpha-D-glucosamine 1-phosphate = N-acetyl-D-glucosamine 6-phosphate [RHEA:23804]

Sub-pathway: alpha-D-glucosamine 6-phosphate from D-fructose 6-phosphate
Step 1 of 1: glutamine--fructose-6-phosphate transaminase (isomerizing) (EC 2.6.1.16). Genes: L227DRAFT_574419 (A0A5C2SC70)
  D-fructose 6-phosphate + L-glutamine = D-glucosamine 6-phosphate + L-glutamate [RHEA:13237]

Not placed at a step:
Other members. Genes: L227DRAFT_648103 (A0A5C2STI1)
